Clusters of the STRING functional association network
Organism: Fonticula alba

Cellular amino acid biosynthetic process, and One-carbon metabolism: H696_05580, H696_06384, H696_05577, H696_04758, H696_04764, H696_05190, H696_04262, H696_04290, H696_04646, H696_03928, H696_02604, H696_02740, H696_02802, H696_03606, H696_01883, H696_01320, H696_01553, H696_02319, H696_01342, H696_01461
Cysteine metabolic process, and One-carbon metabolism: H696_04764, H696_05190, H696_04646, H696_03928, H696_02604, H696_02802, H696_01320, H696_01553, H696_02319, H696_01342, H696_01461
Cysteine formation from homocysteine, and One-carbon metabolism: H696_04764, H696_03928, H696_01320, H696_02319, H696_01342, H696_01461
Aromatic amino acid family biosynthetic process, and Tryptophan catabolism: H696_04758, H696_04262, H696_04290, H696_02740, H696_01883
Folic acid-containing compound metabolic process, and Glycine catabolic process: H696_06046, H696_04801, H696_04312, H696_04375, H696_03772, H696_04376, H696_03356, H696_03482, H696_03968, H696_02726, H696_02635, H696_03338, H696_02414, H696_02102, H696_01544, H696_01195, H696_01726, H696_01351, H696_00479
Glycine metabolic process, and Threonine catabolic process: H696_06046, H696_04801, H696_03772, H696_03356, H696_03482, H696_03968, H696_02635, H696_02414, H696_01726, H696_00479
Glycine catabolic process, and Serine binding: H696_06046, H696_02635, H696_02414, H696_01726, H696_00479
Tetrahydrofolate interconversion: H696_04312, H696_04375, H696_04376, H696_02726, H696_01544, H696_01351
Peptidase M20, and Peptide catabolic process: H696_05946, H696_04888, H696_05175, H696_04092, H696_02662, H696_02840, H696_02958, H696_02857, H696_01113, H696_00313
Arp2/3 protein complex: H696_03770, H696_04417, H696_04115, H696_02260, H696_01052, H696_02363, H696_00576
Peptidase M20, and Cell wall biogenesis: H696_04888, H696_05175, H696_02662, H696_02840, H696_02857
Metabolism of nucleotides, and Pyrimidine nucleobase metabolic process: H696_06390, H696_05775, H696_05675, H696_05341, H696_05247, H696_05267, H696_04819, H696_04267, H696_04241, H696_04335, H696_04825, H696_05278, H696_03907, H696_04160, H696_03366, H696_04629, H696_03436, H696_03658, H696_03365, H696_03642, H696_03611, H696_03094, H696_02240, H696_02261, H696_02330, H696_02458, H696_02068, H696_02989, H696_01294, H696_01317, H696_01196, H696_01811, H696_01418, H696_00167, H696_00190, H696_00179, H696_01656, H696_00776, H696_00447, H696_00874, H696_00454, H696_00818, H696_00921
Metabolism of nucleotides, and Dihydroorotase activity: H696_06390, H696_05775, H696_05675, H696_05341, H696_05247, H696_05267, H696_04267, H696_04335, H696_04825, H696_03907, H696_04160, H696_03366, H696_04629, H696_03436, H696_03658, H696_03365, H696_03642, H696_03611, H696_03094, H696_02240, H696_02458, H696_02068, H696_02989, H696_01294, H696_01317, H696_01196, H696_01811, H696_01418, H696_00167, H696_00190, H696_00179, H696_01656, H696_00776, H696_00447, H696_00874, H696_00454, H696_00818, H696_00921
Metabolism of nucleotides, and Dihydroorotase activity: H696_06390, H696_05775, H696_05675, H696_05341, H696_05247, H696_04267, H696_04825, H696_03907, H696_04160, H696_03436, H696_03658, H696_03365, H696_03642, H696_03611, H696_03094, H696_02240, H696_02458, H696_02068, H696_02989, H696_01294, H696_01196, H696_01811, H696_01418, H696_00190, H696_00179, H696_01656, H696_00447, H696_00874, H696_00454, H696_00818, H696_00921
Metabolism of nucleotides, and Serine hydrolase (FSH1): H696_06390, H696_05775, H696_05675, H696_05341, H696_05247, H696_04267, H696_03907, H696_04160, H696_03436, H696_03658, H696_03365, H696_03642, H696_03094, H696_02458, H696_02989, H696_01294, H696_01196, H696_01811, H696_01418, H696_00190, H696_01656, H696_00447, H696_00874, H696_00818
Purine nucleoside monophosphate metabolic process, and Pyrimidine biosynthesis: H696_06390, H696_05675, H696_03907, H696_04160, H696_03365, H696_03094, H696_02458, H696_01294, H696_01196, H696_01656, H696_00447, H696_00874, H696_00818
Azathioprine ADME, and Ribavirin ADME: H696_06390, H696_04160, H696_01656, H696_00447, H696_00874
Mixed, incl. Deoxyribonucleotide biosynthetic process, and MafB19-like deaminase: H696_05775, H696_05341, H696_05247, H696_04267, H696_03436, H696_03658, H696_03642, H696_02989, H696_01811, H696_01418, H696_00190
Mixed, incl. dTTP metabolic process, and MafB19-like deaminase: H696_05775, H696_03658, H696_03642, H696_02989, H696_01811, H696_01418
De novo pyrimidine nucleobase biosynthetic process, and Oxidoreductase-like, N-terminal: H696_03611, H696_02068, H696_00179, H696_00454, H696_00921
Cytidine deaminase-like, and Phosphorylase superfamily: H696_05267, H696_03366, H696_01317, H696_00167, H696_00776
Riboflavin metabolic process, and Response of Mtb to phagocytosis: H696_04819, H696_04241, H696_05278, H696_02261, H696_02330
tRNA aminoacylation for protein translation: H696_06364, H696_06357, H696_06033, H696_06090, H696_06021, H696_05558, H696_06032, H696_05720, H696_06207, H696_05261, H696_04749, H696_04783, H696_05662, H696_04474, H696_03686, H696_04322, H696_04353, H696_04580, H696_03414, H696_03561, H696_03521, H696_03020, H696_03025, H696_02786, H696_02195, H696_02280, H696_03022, H696_01324, H696_02328, H696_01753, H696_01423, H696_00151, H696_00460, H696_00083, H696_00517, H696_00625, H696_01736, H696_00044, H696_00435, H696_00778
tRNA Aminoacylation: H696_06364, H696_06357, H696_06033, H696_06090, H696_06021, H696_05558, H696_06032, H696_05720, H696_06207, H696_05261, H696_04783, H696_05662, H696_04474, H696_04322, H696_04353, H696_03561, H696_03521, H696_03025, H696_02786, H696_02195, H696_02280, H696_03022, H696_01753, H696_01423, H696_00151, H696_00460, H696_00083, H696_00517, H696_00625, H696_01736, H696_00044, H696_00435, H696_00778
tRNA Aminoacylation: H696_06364, H696_06357, H696_06033, H696_06090, H696_06021, H696_05558, H696_06032, H696_06207, H696_05662, H696_04322, H696_03561, H696_03521, H696_03025, H696_02786, H696_02195, H696_02280, H696_03022, H696_01753, H696_01423, H696_00460, H696_00083, H696_00517, H696_00625, H696_01736, H696_00044, H696_00435, H696_00778
Selenoamino acid metabolism, and Aminoacyl-tRNA synthetase, class Ia, anticodon-binding: H696_06364, H696_06357, H696_05558, H696_06032, H696_06207, H696_04322, H696_03561, H696_03025, H696_02786, H696_02195, H696_01753, H696_01423, H696_00460, H696_00083, H696_00625, H696_00044, H696_00435
Selenoamino acid metabolism: H696_06364, H696_05558, H696_06032, H696_06207, H696_04322, H696_01753, H696_00460, H696_00083, H696_00044, H696_00435
Selenoamino acid metabolism: H696_05558, H696_06207, H696_00083, H696_00044, H696_00435
tRNA synthetases class I (W and Y), and Serine-tRNA ligase, type1: H696_06033, H696_06090, H696_03521, H696_02280, H696_00517, H696_00778
phenylalanyl-tRNA aminoacylation, and Valine-tRNA ligase: H696_05720, H696_05261, H696_04783, H696_04353, H696_00151
Mixed, incl. Glutamine family amino acid metabolic process, and Amidase: H696_05960, H696_05643, H696_05042, H696_04570, H696_04347, H696_04108, H696_04089, H696_03331, H696_03314, H696_03067, H696_03155, H696_03068, H696_02154, H696_01283, H696_01938, H696_02022, H696_01786, H696_00038, H696_00771, H696_00591, H696_00684, H696_00758, H696_00833, H696_00453, H696_00941, H696_00675
Mixed, incl. Amidase, and Aminoacyl-tRNA synthetase, class I, anticodon-binding: H696_05643, H696_04108, H696_04089, H696_03067, H696_03155, H696_02154, H696_02022, H696_00771, H696_00833, H696_00941, H696_00675
Amidase, and Aminoacyl-tRNA synthetase, class I, anticodon-binding: H696_05643, H696_04108, H696_03155, H696_02154, H696_00771, H696_00675
Alanine, aspartate and glutamate metabolism: H696_04089, H696_03067, H696_02022, H696_00833, H696_00941
Proline metabolic process, and Glutamate dehydrogenase [NAD(P)+] activity: H696_05042, H696_04570, H696_04347, H696_03331, H696_03314, H696_03068, H696_01786, H696_00038, H696_00591, H696_00758
Glutamate dehydrogenase [NAD(P)+] activity, and Proline biosynthetic process: H696_04347, H696_03331, H696_03314, H696_01786, H696_00758
Mixed, incl. Energy dependent regulation of mTOR by LKB1-AMPK, and TORC2 complex: H696_06261, H696_06179, H696_06231, H696_06028, H696_05873, H696_05520, H696_05740, H696_04832, H696_04858, H696_05481, H696_04053, H696_04113, H696_04581, H696_03276, H696_04055, H696_03994, H696_02971, H696_02652, H696_03442, H696_01848, H696_02711, H696_01077, H696_02281, H696_01701, H696_01710, H696_01769, H696_01391, H696_01712, H696_00369, H696_00469, H696_00703, H696_00325, H696_00986
Amine biosynthetic process, and Hypusine synthesis from eIF5A-lysine: H696_05614, H696_04420, H696_04357, H696_03808, H696_02690, H696_02276, H696_01764
Mixed, incl. Energy dependent regulation of mTOR by LKB1-AMPK, and Protein phosphatase 2C family: H696_06231, H696_05520, H696_05740, H696_04832, H696_04858, H696_05481, H696_04053, H696_04581, H696_03276, H696_02652, H696_01077, H696_01710, H696_01769, H696_01391, H696_01712, H696_00369, H696_00469, H696_00325, H696_00986
Mixed, incl. FAD/NAD(P)-binding domain, and Prolyl oligopeptidase family: H696_05927, H696_05630, H696_05598, H696_05153, H696_06101, H696_04782, H696_04354, H696_04861, H696_04627, H696_04656, H696_04824, H696_04860, H696_03965, H696_03966, H696_04167, H696_03423, H696_03058, H696_01966, H696_02230, H696_02357, H696_01082, H696_01216, H696_02461, H696_02464, H696_00226, H696_00304
